L-tryptophan biosynthesis in Naasia lichenicola

Class: Amino-acid biosynthesis. Proteins placed by automatic annotation (unreviewed entries).

Sub-pathway: L-tryptophan from chorismate
Step 1 of 5: anthranilate synthase (EC 4.1.3.27). Genes: trpE (E6C64_01525, A0A4S4FS03)
  chorismate + L-glutamine = anthranilate + pyruvate + L-glutamate + H(+) [RHEA:21732]
Step 2 of 5: anthranilate phosphoribosyltransferase (EC 2.4.2.18). Genes: trpD (E6C64_03575, A0A4S4FTW5)
  N-(5-phospho-beta-D-ribosyl)anthranilate + diphosphate = 5-phospho-alpha-D-ribose 1-diphosphate + anthranilate [RHEA:11768]
Step 4 of 5: indole-3-glycerol-phosphate synthase (EC 4.1.1.48). Genes: trpC (E6C64_01540, A0A4S4FRZ7)
  1-(2-carboxyphenylamino)-1-deoxy-D-ribulose 5-phosphate + H(+) = (1S,2R)-1-C-(indol-3-yl)glycerol 3-phosphate + CO2 + H2O [RHEA:23476]
Step 5 of 5: tryptophan synthase (EC 4.2.1.20). Genes: trpA (E6C64_01550, A0A4S4FR22), trpB (E6C64_01545, A0A4S4FT20)
  (1S,2R)-1-C-(indol-3-yl)glycerol 3-phosphate + L-serine = D-glyceraldehyde 3-phosphate + L-tryptophan + H2O [RHEA:10532]
